A KEGG organism pathway
Organism: Kaistella faecalis (Prokaryotes > Bacteria > Bacteroidota > Kaistella)
Projected from a reference pathway through KEGG orthologs, so not all of it need apply to this organism.

Genes:
nth (LL667_07245): endonuclease III [K10773; EC 3.2.2.-, 4.2.99.18]
LL667_09300: uracil-DNA glycosylase [K03648; EC 3.2.2.27]
mutY (LL667_09730): A/G-specific adenine glycosylase [K03575; EC 3.2.2.31]
LL667_03930: hypothetical protein [K05522; EC 3.2.2.-, 4.2.99.18]
LL667_11865: endonuclease [K05522; EC 3.2.2.-, 4.2.99.18]
LL667_06060: DNA-3-methyladenine glycosylase I [K01246; EC 3.2.2.20]
xth (LL667_00225): exodeoxyribonuclease III [K01142; EC 3.1.11.2]
xth (LL667_09175): exodeoxyribonuclease III [K01142; EC 3.1.11.2]
polA (LL667_10640): DNA polymerase I [K02335; EC 2.7.7.7]
recJ (LL667_05310): single-stranded-DNA-specific exonuclease RecJ [K07462; EC 3.1.-.-]
ligA (LL667_11345): NAD-dependent DNA ligase LigA [K01972; EC 6.5.1.2]

The pathway described above: Base excision repair - Kaistella faecalis
KEGG pathway cfae03410
Class: Genetic Information Processing > Replication and repair

Base excision repair (BER) is the predominant DNA damage repair pathway for the processing of small base lesions, derived from oxidation and alkylation damages. BER is normally defined as DNA repair initiated by lesion-specific DNA glycosylases and completed by either of the two sub-pathways: short-patch BER where only one nucleotide is replaced and long-patch BER where 2-13 nucleotides are replaced. Each sub-pathway of BER relies on the formation of protein complexes that assemble at the site of the DNA lesion and facilitate repair in a coordinated fashion. This process of complex formation appears to provide an increase in specificity and efficiency to the BER pathway, thereby facilitating the maintenance of genome integrity by preventing the accumulation of highly toxic repair intermediates.
